One subsystem of AGORA2 Candidatus Nitrososphaera gargensis Ga9 2, a genome-scale metabolic model of Candidatus Nitrososphaera gargensis Ga9 2, version 2.01: 7 reactions and 7 genes.

1. Hydrolysis of Acetyl-Lysine
   N2-Acetyl-L-lysine + Water ⇌ Acetate + L-lysine  (cytosol)
   Genes: g.238840.CDS.1612

2. diaminopimelate decarboxylase, EC 4.1.1.20
   meso-2,6-Diaminoheptanedioate + proton → Carbon dioxide + L-lysine  (cytosol)
   Genes: g.238840.CDS.3310

3. Dihydrodipicolinate reductase (NADPH), reversible, EC 1.3.1.26
   2,3-Dihydrodipicolinate + proton + Nicotinamide adenine dinucleotide phosphate - reduced ⇌ Nicotinamide adenine dinucleotide phosphate + 2,3,4,5-Tetrahydrodipicolinate  (cytosol)

4. L-2-Amino-6-oxopimelate conversion to 2,3,4,5-Tetrahydrodipicolinate (spontaneous)
   L-2-Amino-6-oxopimelate → Water + proton + 2,3,4,5-Tetrahydrodipicolinate  (cytosol)

5. L-2-aminoadipate N-acetyltransferase, EC 2.7.2.-
   L-2-aminoadipate(1-) + Acetyl-CoA → N2-Acetyl-L-aminoadipate + Coenzyme A + proton  (cytosol)
   Genes: g.238840.CDS.2343 or g.238840.CDS.1353

6. Lysine biosynthesis AAA pathway 2/AcetylCoA to Lysine
   N2-Acetyl-L-aminoadipate + ATP + proton ⇌ N2-Acetyl-L-aminoadipyl-delta-phosphate + ADP  (cytosol)
   Genes: g.238840.CDS.2414

7. Lysine biosynthesis AAA pathway 2/AcetylCoA to Lysine
   N2-Acetyl-L-aminoadipyl-delta-phosphate + Nicotinamide adenine dinucleotide phosphate - reduced → N2-Acetyl-L-aminoadipate semialdehyde + Nicotinamide adenine dinucleotide phosphate + hydrogenphosphate  (cytosol)
   Genes: g.238840.CDS.2173 or g.238840.CDS.65

Genes: g.238840.CDS.2414, g.238840.CDS.2173, g.238840.CDS.65, g.238840.CDS.1612, g.238840.CDS.3310, g.238840.CDS.2343, g.238840.CDS.1353

Subsystem: Lysine metabolism